One subsystem of 2259134.3 (emmamglass/ProbioticsAndWomensHealth), a genome-scale metabolic model of Sutterella megalosphaeroides: 10 reactions and 16 genes.
The model file names no subsystems; reactions are grouped by the subsystem or pathway that their identifiers have in BiGG, VMH, KEGG or MetaCyc, so a group may be only a fragment of its pathway.
Gene identifiers with a prefix, such as sutt:SUTMEG_09480, appear to be sequence matches in KEGG and can belong to other species.

reaction | equation | compartment | EC | gene rule | PMID
Chorismate Mutase | Chorismate → Prephenate | cytosol | 5.4.99.5 | sutt:SUTMEG_09480 | -
Prephenate Dehydrogenase | Prephenate + NAD → p-hydroxyphenylpyruvate + NADH + CO2 | cytosol | 1.3.1.12 | sutt:SUTMEG_09480 | -
L-arogenate:2-oxoglutarate aminotransferase | Pretyrosine + Oxaloacetate ⇌ L-Aspartate + Prephenate | cytosol | 2.6.1.57, 2.6.1.78 | sutt:SUTMEG_13210 | -
Prephenate Dehydratase | H+ + Prephenate → H2O + CO2 + Phenylpyruvate | cytosol | 4.2.1.51, 4.2.1.91 | sutt:SUTMEG_05340 or cace:CACET_c30780 or acry:AC20117_03345 or ful:C4N20_13790 or abq:ABAZ39_06145 or kok:KONIH1_22635 or bot:CIT37_31085 or dho:Dia5BBH33_14200 | -
3-DEHYDROQUINATE-DEHYDRATASE-RXN | 5-Dehydroquinate ⇌ 3-Dehydroshikimate + H2O | cytosol | 4.2.1.10 | puv:PUV_21100 or sutt:SUTMEG_08680 | -
Shikimate 5-Dehydrogenase | Shikimate + NADP ⇌ NADPH + H+ + 3-Dehydroshikimate | cytosol | 1.1.1.25, 1.1.1.282 | puv:PUV_21100 or ptp:RCA23_c30470 or cap:CLDAP_13020 | -
L-Arogenate hydro-lyase (decarboxylating) | H+ + Pretyrosine → H2O + CO2 + L-Phenylalanine | cytosol | 4.2.1.51, 4.2.1.91 | sutt:SUTMEG_05340 or cace:CACET_c30780 or acry:AC20117_03345 or ful:C4N20_13790 or abq:ABAZ39_06145 or kok:KONIH1_22635 or bot:CIT37_31085 or dho:Dia5BBH33_14200 | -
ANS | L-Glutamine + Chorismate → Pyruvate + L-Glutamate + H+ + Anthranilate | cytosol | 4.1.3.27 | sen:SACE_5354 | -
ANPRT | Anthranilate + PRPP → N-5-phosphoribosyl-anthranilate + PPi + H+ | cytosol | 2.4.2.18 | daa:AKL17_1428 | -
Chorismate Pyruvate-Lyase (Amino-Accepting; Anthranilate-Forming) | NH3 + Chorismate → H2O + Pyruvate + H+ + Anthranilate | cytosol | 4.1.3.27 | sen:SACE_5354 | -

Subsystem: Phenylalanine, tyrosine and tryptophan biosynthesis